# Proteasome - Methanosarcina barkeri MS
KEGG pathway mby03050
Organism: Methanosarcina barkeri MS (Prokaryotes > Archaea > Methanobacteriota > Methanosarcina)
Derived from the reference map by orthology, which does not show that the pathway is active here.
Class: Genetic Information Processing > Folding, sorting and degradation

## Genes
MSBRM_0605: Proteasome-activating AAA-ATPase (PAN), archaeal [K03420]
MSBRM_3182: Proteasome-activating AAA-ATPase (PAN), archaeal [K03420]
MSBRM_2037: Proteasome subunit alpha, archaeal [K03432; EC 3.4.25.1]
MSBRM_2766: Proteasome subunit beta, archaeal [K03433; EC 3.4.25.1]
